Multi-process regulation > G-protein-dependent signalling > heterotrimeric G-protein complex > component beta
Punica granatum, MapMan bin assignment (PLAZA 5.0)

Identifier: 27.9.2.3
Parent bin: Multi-process regulation > G-protein-dependent signalling > heterotrimeric G-protein complex

Genes assigned to this bin (1):
- PGR142G3944
